Pathway: Mismatch repair - Methylotuvimicrobium buryatense
KEGG pathway mbur03430
Organism: Methylotuvimicrobium buryatense (Prokaryotes > Bacteria > other Gammaproteobacteria > Methylotuvimicrobium)
Projected from a reference pathway through KEGG orthologs, so not all of it need apply to this organism.
Class: Genetic Information Processing > Replication and repair

[Genes]
mutS (EQU24_05600): DNA mismatch repair protein MutS [K03555]
EQU24_10420: DNA mismatch repair protein MutS [K03555]
mutL (EQU24_11735): DNA mismatch repair endonuclease MutL [K03572]
EQU24_12660: DNA helicase II [K03657; EC 5.6.2.4]
EQU24_09805: exodeoxyribonuclease I [K01141; EC 3.1.11.1]
EQU24_02495: exodeoxyribonuclease VII large subunit [K03601; EC 3.1.11.6]
EQU24_15330: exodeoxyribonuclease VII small subunit [K03602; EC 3.1.11.6]
recJ (EQU24_11765): single-stranded-DNA-specific exonuclease RecJ [K07462; EC 3.1.-.-]
ssb (EQU24_11330): single-stranded DNA-binding protein [K03111]
EQU24_04845: DNA polymerase III subunit alpha [K02337; EC 2.7.7.7]
EQU24_00010: DNA polymerase III subunit beta [K02338; EC 2.7.7.7]
EQU24_09240: DNA polymerase III subunit gamma/tau [K02343; EC 2.7.7.7]
EQU24_17870: DNA polymerase III subunit delta [K02340; EC 2.7.7.7]
EQU24_10345: DNA polymerase III subunit delta' [K02341; EC 2.7.7.7]
EQU24_15035: DNA polymerase III subunit epsilon [K02342; EC 2.7.7.7]
EQU24_03335: DNA polymerase III subunit chi [K02339; EC 2.7.7.7]
EQU24_09845: DNA ligase [K01972; EC 6.5.1.2]
